Carbohydrate-active enzymes of one genome, by CAZy family (locus or protein name [GenBank protein]).
Glycoside Hydrolases (GH) in 16 proteins; GlycosylTransferases (GT) in 21 proteins; Polysaccharide Lyases (PL) in 1 proteins; Carbohydrate Esterases (CE) in 2 proteins; Carbohydrate-Binding Modules (CBM) in 6 proteins

GH1
  AYM36_01380 [AQR47554.1]
  AYM36_12195 [AQR49588.1]
GH13
  AYM36_08385 [AQR48898.1]
  AYM36_02360 [AQR47743.1]
GH32
  AYM36_11310 [AQR49430.1]
GH73
  AYM36_14695 [AQR50070.1]
  AYM36_12815 [AQR49708.1]
  AYM36_05550 [AQR48347.1]
  AYM36_04820 [AQR48205.1]
  AYM36_09760 [AQR49165.1]
  AYM36_03275 [AQR47904.1]
GH170
  AYM36_01005 [AQR47481.1]
GHnc
  AYM36_11645 [AQR49489.1]
  AYM36_10940 [AQR49357.1]
  AYM36_14265 [AQR49988.1]
  AYM36_08035 [AQR48832.1]
GT2
  AYM36_03435 [AQR47936.1]
  AYM36_03775 [AQR48003.1]
  AYM36_14235 [AQR49982.1]
  AYM36_14805 [AQR50092.1]
  AYM36_01340 [AQR47546.1]
GT4
  AYM36_02935 [AQR47838.1]
  AYM36_14715 [AQR50074.1]
  AYM36_07775 [AQR48781.1]
  AYM36_00840 [AQR47450.1]
  AYM36_00685 [AQR47423.1]
  AYM36_05460 [AQR48329.1]
  AYM36_02930 [AQR47837.1]
GT8
  AYM36_14710 [AQR50073.1]
GT26
  AYM36_03415 [AQR47932.1]
GT28
  AYM36_07555 [AQR48739.1]
  AYM36_05350 [AQR48310.1]
GT51
  AYM36_10500 [AQR49270.1]
  AYM36_09515 [AQR49117.1]
  AYM36_07735 [AQR48773.1]
GT119
  AYM36_05865 [AQR48410.1]
  AYM36_11580 [AQR49476.1]
PL8
  AYM36_12270 [AQR49601.1]
CE4
  AYM36_14815 [AQR50094.1]
CE9
  AYM36_03760 [AQR48000.1]
CBM50
  AYM36_04060 [AQR48057.1]
  AYM36_00580 [AQR47402.1]
  AYM36_06585 [AQR48550.1]
  AYM36_07905 [AQR48806.1]
CBM50+CBM50
  AYM36_03565 [AQR47962.1]
CBM50+CBM50+CBM50
  AYM36_02305 [AQR47733.1]

Together, these records describe Staphylococcus aureus USA300-SUR23.